Pentose and glucuronate interconversions - Dokdonia donghaensis
KEGG pathway ddo00040
Organism: Dokdonia donghaensis (Prokaryotes > Bacteria > Bacteroidota > Dokdonia)
Derived from the reference map by orthology, which does not show that the pathway is active here.
Class: Metabolism > Carbohydrate metabolism

Reactions:
* UDP-glucose <=> UDP-glucuronate. UDP-glucose + H2O + 2 NAD+ <=> UDP-glucuronate + 2 NADH + 2 H+ (R00286, EC 1.1.1.22). Catalysed by UDPglucose 6-dehydrogenase: tuaD (I597_2189).
* 2,5-Dioxopentanoate => 2-Oxoglutarate. 2,5-Dioxopentanoate + NADP+ + H2O <=> 2-Oxoglutarate + NADPH + H+ (R00264, EC 1.2.1.26). Catalysed by 2,5-dioxopentanoate dehydrogenase: I597_0361.
* 4-Deoxy-L-threo-hex-4-enopyranuronate <=> 5-Dehydro-4-deoxy-D-glucuronate (R13196, EC 4.2.99.25). Catalysed by unsaturated pyranuronate lyase: bacB (I597_0902).
* D-Ribulose 5-phosphate <=> D-Xylulose 5-phosphate (R01529, EC 5.1.3.1). Catalysed by ribulose-phosphate 3-epimerase: rpe (I597_1367).
